A KEGG organism pathway
Organism: Nanorana parkeri (Xizang Plateau frog) (Eukaryotes > Animals > Amphibians > Anura)
Projected from a reference pathway through KEGG orthologs, so not all of it need apply to this organism.

Interactions and regulation (reference wiring, genes placed by orthology)
- Key: -> activation, -| inhibition, => induced expression, =| repressed expression, --- binding, -+- dissociation, ..> indirect effect, -/- lost interaction, ... state change.
- SEC13/SEC31A/SEC31B --- SEC23B group (SEC23B, SEC24D, SEC24C, SEC24A, SEC24B, 108789305 [SEC23]); SAR1B
- PREB -> SAR1B
- ERO1A -> P4HB group (P4HB, PDIA4, PDIA6, ERP29, TXNDC5)
- BCAP31 --- the complex of SSR1 group (SSR1, SSR2, SSR3, SSR4) + SEC61A1/SEC61B/SEC61G
- UBXN4 group (UBXN4, UBXN1, UBXN2A, UBXN8, NSFL1C, 108791661 [UBXN6]) --- VCP
- NPLOC4 --- VCP; UFD1
- EIF2AK3 phosphorylates EIF2S1
- EIF2AK3 -> NFE2L2
- EIF2S1 -> 108787585 [ATF4]/108791874 [ATF4]
- 108787585 [ATF4]/108791874 [ATF4] -> DDIT3
- DDIT3 -| BCL2
- NFE2L2 -> DDIT3
- WFS1 -| ATF6/ATF6B
- ATF6/ATF6B -> DDIT3
- ERN2/ERN1 -> TRAF2; XBP1
- TRAF2 -> MAP3K5
- MAP3K5 -> MAP2K7
- MAP2K7 -> MAPK10/108794648 [JNK]
- XBP1 -> DDIT3
- BCL2 -| BAX/BAK1
- BAX/BAK1 -> CAPN1 group (CAPN1, CAPN2, 108802349 [CAPN1], 108786661 [CAPN2])

Genes
- OST4 (108803223): dolichyl-diphosphooligosaccharide---protein glycosyltransferase subunit 4 [K00730]
- 108796278: LOW QUALITY PROTEIN: mannosyl-oligosaccharide glucosidase-like [K01228; EC 3.2.1.106]
- MOGS (108803080): LOW QUALITY PROTEIN: mannosyl-oligosaccharide glucosidase [K01228; EC 3.2.1.106]
- MAN1C1 (108788290): mannosyl-oligosaccharide alpha-1,2-mannosidase [K01230; EC 3.2.1.113]
- MAN1A1 (108792840): mannosyl-oligosaccharide alpha-1,2-mannosidase [K01230; EC 3.2.1.113]
- MAN1A2 (108797861): mannosyl-oligosaccharide alpha-1,2-mannosidase [K01230; EC 3.2.1.113]
- CAPN1 (108785269): calpain-1 catalytic subunit [K01367; EC 3.4.22.52]
- 108802349: calpain-1 [K01367; EC 3.4.22.52]
- NGLY1 (108798323): peptide-N4-(N-acetyl-beta-glucosaminyl)asparagine amidase [K01456; EC 3.5.1.52]
- BAX (108796054): apoptosis regulator BAX [K02159]
- BCL2 (108793666): apoptosis regulator Bcl-2 [K02161]
- SKP1 (108792127): S-phase kinase-associated protein 1 [K03094]
- TRAF2 (108787259): TNF receptor-associated factor 2 [K03173; EC 2.3.2.27]
- EIF2S1 (108799093): eukaryotic translation initiation factor 2 subunit 1 [K03237]
- 108785545: heat shock cognate 71 kDa protein-like [K03283]
- 108790401: heat shock 70 kDa protein isoform X1 [K03283]
- HSPA8 (108790588): heat shock cognate 71 kDa protein [K03283]
- 108797196: heat shock 70 kDa protein-like [K03283]
- CUL1 (108794363): cullin-1 [K03347]
- 108786661: calpain-2 [K03853; EC 3.4.22.53]
- CAPN2 (108787073): calpain-2 catalytic subunit isoform X1 [K03853; EC 3.4.22.53]
- RBX1 (108788200): E3 ubiquitin-protein ligase RBX1 [K03868; EC 2.3.2.32]
- 108788633: heat shock protein HSP 90-alpha isoform X1 [K04079]
- 108790756: heat shock protein HSP 90-alpha-like isoform X1 [K04079]
- HSP90AB1 (108800165): heat shock protein HSP 90-beta [K04079]
- 108787585: cyclic AMP-dependent transcription factor ATF-4-like [K04374]
- 108791874: cyclic AMP-dependent transcription factor ATF-4-like [K04374]
- MAP3K5 (108787404): mitogen-activated protein kinase kinase kinase 5 [K04426; EC 2.7.11.25]
- MAP2K7 (108790540): dual specificity mitogen-activated protein kinase kinase 7 isoform X1 [K04431; EC 2.7.12.2]
- 108794648: mitogen-activated protein kinase 8/9/10 (c-Jun N-terminal kinase) [K04440; EC 2.7.11.24]
- MAPK10 (108804455): mitogen-activated protein kinase 10 isoform X1 [K04440; EC 2.7.11.24]
- DDIT3 (108797835): DNA damage-inducible transcript 3 protein [K04452]
- 108794911: ubiquilin [K04523]
- UBQLN1 (108795159): ubiquilin [K04523]
- UBE2J2 (108797102): ubiquitin-conjugating enzyme E2 J2 isoform X1 [K04554; EC 2.3.2.23]
- UBE2G2 (108784952): ubiquitin-conjugating enzyme E2 G2 [K04555; EC 2.3.2.23]
- SSR4 (108802928): translocon-associated protein subunit delta [K04571]
- GANAB (108794387): mannosyl-oligosaccharide alpha-1,3-glucosidase [K05546; EC 3.2.1.207]
- NFE2L2 (108788317): nuclear factor erythroid 2-related factor 2 [K05638]
- UBE2D1 (108788865): ubiquitin-conjugating enzyme E2 D1 [K06689; EC 2.3.2.23]
- UBE2D3 (108789058): ubiquitin-conjugating enzyme E2 D3 [K06689; EC 2.3.2.23]
- 108792479: ubiquitin-conjugating enzyme E2 D4 [K06689; EC 2.3.2.23]
- STT3A (108783837): dolichyl-diphosphooligosaccharide---protein glycosyltransferase [K07151; EC 2.4.99.18]
- STT3B (108792879): dolichyl-diphosphooligosaccharide---protein glycosyltransferase [K07151; EC 2.4.99.18]
- SEC61G (108799484): protein transport protein SEC61 subunit gamma and related proteins [K07342]
- MBTPS2 (108791843): S2P endopeptidase [K07765; EC 3.4.24.85]
- SAR1B (108798224): GTP-binding protein SAR1b [K07953; EC 3.6.5.-]
- CANX (108785377): calnexin [K08054]
- PDIA3 (108795629): protein disulfide-isomerase A3 [K08056; EC 5.3.4.1]
- 108783796: calreticulin-like [K08057]
- CALR (108801525): calreticulin [K08057]
- PRKCSH (108801731): protein kinase C substrate 80K-H [K08288]
- MBTPS1 (108796565): membrane-bound transcription factor site-1 protease [K08653; EC 3.4.21.112]
- ERN2 (108790768): serine/threonine-protein kinase/endoribonuclease IRE2 [K08852; EC 2.7.11.1, 3.1.26.-]
- ERN1 (108801893): serine/threonine-protein kinase/endoribonuclease IRE1 [K08852; EC 2.7.11.1, 3.1.26.-]
- EIF2AK3 (108794954): eukaryotic translation initiation factor 2-alpha kinase 3 [K08860; EC 2.7.11.1]
- XBP1 (108800514): X-box-binding protein 1 isoform X1 [K09027]
- ATF6B (108786537): cyclic AMP-dependent transcription factor ATF-6 beta [K09049]
- ATF6 (108801252): cyclic AMP-dependent transcription factor ATF-6 alpha [K09054]
- SEC61B (108797277): protein transport protein SEC61 subunit beta [K09481]
- HSPH1 (108786234): heat shock protein 110kDa [K09485]
- HYOU1 (108795000): hypoxia up-regulated 1 [K09486]
- HSP90B1 (108789021): endoplasmin [K09487]
- HSPA5 (108799174): 78 kDa glucose-regulated protein isoform X1 [K09490; EC 5.6.1.10]
- DNAJA1 (108792268): DnaJ homolog subfamily A member 1 [K09502]
- 108803956: DnaJ homolog subfamily A member 1 [K09502]
- DNAJA2 (108798282): DnaJ homolog subfamily A member 2 [K09503]
- DNAJB1 (108797754): DnaJ homolog subfamily B member 1 [K09507]
- DNAJB2 (108799648): DnaJ homolog subfamily B member 2 [K09508]
- DNAJB11 (108791501): DnaJ homolog subfamily B member 11 [K09517]
- DNAJB12 (108792196): DnaJ homolog subfamily B member 12 [K09518]
- DNAJC1 (108793111): DnaJ homolog subfamily C member 1 [K09521]
- DNAJC3 (108796553): DnaJ homolog subfamily C member 3 [K09523]
- 108801738: DnaJ homolog subfamily C member 3 [K09523]
- DNAJC5 (108789776): DnaJ homolog subfamily C member 5 [K09525]
- 108796810: DnaJ homolog subfamily C member 5 [K09525]
- DNAJC5G (108803134): DnaJ homolog subfamily C member 5 [K09525]
- DNAJC10 (108789481): DnaJ homolog subfamily C member 10 [K09530; EC 1.8.4.-]
- SEC63 (108784668): translocation protein SEC63 [K09540]
- 108803609: crystallin, alpha A [K09541]
- CRYAB (108793089): alpha-crystallin B chain [K09542]
- HSPB6 (108800002): heat shock protein beta-6 [K09542]
- BAG1 (108788895): BCL2-associated athanogene 1 [K09555]
- BAG2 (108790320): BCL2-associated athanogene 2 [K09556]
- STUB1 (108799521): E3 ubiquitin-protein ligase CHIP [K09561; EC 2.3.2.27]
- HSPBP1 (108795147): hsp70-interacting protein [K09562]
- P4HB (108784762): protein disulfide-isomerase isoform X1 [K09580; EC 5.3.4.1]
- PDIA4 (108797236): protein disulfide-isomerase A4 [K09582; EC 5.3.4.1]
- PDIA6 (108801646): protein disulfide-isomerase A6 [K09584; EC 5.3.4.1]
- ERP29 (108798018): endoplasmic reticulum protein 29 [K09586]
- LMAN1L (108789005): lectin, mannose-binding 1 [K10080]
- LMAN1 (108798636): lectin, mannose-binding 1 [K10080]
- LMAN2 (108798030): lectin, mannose-binding 2 [K10082]
- EDEM1 (108791914): ER degradation enhancer, mannosidase alpha-like 1 [K10084]
- EDEM2 (108797481): ER degradation enhancer, mannosidase alpha-like 2 [K10085]
- EDEM3 (108784224): ER degradation enhancer, mannosidase alpha-like 3 [K10086]
- OS9 (108799714): protein OS-9 [K10088]
- 108796312: F-box only protein 6-like [K10100]
- 108796314: F-box only protein 6-like [K10100]
- 108796315: F-box only protein 44-like [K10100]
- 108796317: F-box only protein 6-like [K10100]
- 108796322: F-box only protein 6-like [K10100]
- UBE2G1 (108784537): ubiquitin-conjugating enzyme E2 G1 [K10575; EC 2.3.2.23]
- 108788535: ubiquitin-conjugating enzyme E2 G1-like [K10575; EC 2.3.2.23]
- UBE2J1 (108785298): ubiquitin-conjugating enzyme E2 J1 [K10578; EC 2.3.2.23]
- UBE4B (108783904): ubiquitin conjugation factor E4 B isoform X1 [K10597; EC 2.3.2.27]
- SYVN1 (108785277): E3 ubiquitin-protein ligase synoviolin [K10601; EC 2.3.2.27]
- AMFR (108793917): E3 ubiquitin-protein ligase AMFR isoform X1 [K10636; EC 2.3.2.36]
- MARCHF6 (108795372): E3 ubiquitin-protein ligase MARCH6 [K10661; EC 2.3.2.27]
- RNF5 (108786527): E3 ubiquitin-protein ligase RNF5 [K10666; EC 2.3.2.27]
- RNF185 (108787759): E3 ubiquitin-protein ligase RNF185 [K10666; EC 2.3.2.27]
- RAD23B (108801587): UV excision repair protein RAD23 [K10839]
- ERO1A (108788574): ERO1-like protein alpha [K10950; EC 1.8.4.-]
- SEC61A1 (108784976): protein transport protein SEC61 subunit alpha [K10956]
- DERL1 (108796379): Derlin-1 [K11519]
- UGGT1 (108792353): UDP-glucose:glycoprotein glucosyltransferase [K11718; EC 2.4.1.-]
- UGGT2 (108796555): UDP-glucose:glycoprotein glucosyltransferase [K11718; EC 2.4.1.-]
- ATXN3 (108788670): ataxin-3 [K11863; EC 3.4.22.-]
- SEC62 (108784827): translocation protein SEC62 [K12275]
- RPN1 (108784981): dolichyl-diphosphooligosaccharide---protein glycosyltransferase subunit 1 (ribophorin I) [K12666]
- RPN2 (108787985): dolichyl-diphosphooligosaccharide---protein glycosyltransferase subunit 2 (ribophorin II) [K12667]
- DAD1 (108788449): dolichyl-diphosphooligosaccharide---protein glycosyltransferase subunit DAD1/OST2 [K12668]
- DDOST (108803019): dolichyl-diphosphooligosaccharide---protein glycosyltransferase subunit DDOST/WBP1 [K12670]
- SSR1 (108791926): translocon-associated protein subunit alpha [K13249]
- SSR2 (108798812): translocon-associated protein subunit beta [K13250]
- SSR3 (108787463): translocon-associated protein subunit gamma [K13251]
- VCP (108797459): transitional endoplasmic reticulum ATPase [K13525]
- YOD1 (108802979): ubiquitin thioesterase OTU1 [K13719; EC 3.1.2.-]
- TXNDC5 (108790137): thioredoxin domain-containing protein 5 [K13984; EC 5.3.4.1]
- DERL2 (108784517): Derlin-2/3 [K13989]
- DERL3 (108794795): Derlin-2/3 [K13989]
- CKAP4 (108788085): cytoskeleton-associated protein 4 [K13999]
- RRBP1 (108804774): ribosome-binding protein 1 [K14000]
- PREB (108804131): prolactin regulatory element-binding protein [K14003]
- SEC13 (108786015): protein transport protein SEC13 [K14004]
- SEC31A (108799162): protein transport protein SEC31 [K14005]
- SEC31B (108800951): protein transport protein SEC31 [K14005]
- SEC23B (108788914): protein transport protein SEC23 [K14006]
- 108789305: protein transport protein SEC23 [K14006]
- SEC24D (108792213): protein transport protein SEC24 [K14007]
- SEC24C (108794882): protein transport protein SEC24 [K14007]
- SEC24A (108798228): protein transport protein SEC24 [K14007]
- SEC24B (108798243): protein transport protein SEC24 [K14007]
- ERLEC1 (108786451): endoplasmic reticulum lectin 1 [K14008]
- BCAP31 (108803404): B-cell receptor-associated protein 31 [K14009]
- TRAM1 (108791764): translocating chain-associated membrane protein 1 [K14010]
- 108791661: UBX domain-containing protein 6 [K14011]
- NSFL1C (108786969): UBX domain-containing protein 1 [K14012]
- NPLOC4 (108796715): nuclear protein localization protein 4 homolog [K14015]
- UFD1 (108787410): ubiquitin fusion degradation protein 1 homolog [K14016]
- PLAA (108796820): phospholipase A-2-activating protein [K14018]
- WFS1 (108791049): wolfamin [K14020]
- BAK1 (108787278): bcl-2 homologous antagonist/killer isoform X1 [K14021]
- SELENOS (108795495): selenoprotein S [K14025]
- 108801560: SEL1 protein [K14026]
- HERPUD1 (108786153): homocysteine-responsive endoplasmic reticulum-resident ubiquitin-like domain member 1 protein [K14027]
- TUSC3 (108794123): dolichyl-diphosphooligosaccharide---protein glycosyltransferase subunit MAGT1/TUSC3 [K19478]
- MAN1B1 (108797130): endoplasmic reticulum Man9GlcNAc2 1,2-alpha-mannosidase [K23741; EC 3.2.1.209]
- UBXN4 (108791341): UBX domain-containing protein 1/4 [K24348]
- UBXN1 (108794091): UBX domain-containing protein 1/4 [K24348]
- UBXN2A (108803611): UBX domain-containing protein 2A [K24349]
- UBXN8 (108798839): UBX domain-containing protein 8 [K24351]
- OSTC (108798175): oligosaccharyltransferase complex subunit OSTC [K26501]
- TMEM258 (108794180): transmembrane protein 258 [K26502]
- KRTCAP2 (108794766): dolichyl-diphosphooligosaccharide--protein glycosyltransferase subunit KCP2 [K28202]

The pathway described above: Protein processing in endoplasmic reticulum - Nanorana parkeri (Xizang Plateau frog)
KEGG pathway npr04141
Class: Genetic Information Processing > Folding, sorting and degradation

The endoplasmic reticulum (ER) is a subcellular organelle where proteins are folded with the help of lumenal chaperones. Newly synthesized peptides enter the ER via the sec61 pore and are glycosylated. Correctly folded proteins are packaged into transport vesicles that shuttle them to the Golgi complex. Misfolded proteins are retained within the ER lumen in complex with molecular chaperones. Proteins that are terminally misfolded bind to BiP and are directed toward degradation through the proteasome in a process called ER-associated degradation (ERAD). Accumulation of misfolded proteins in the ER causes ER stress and activates a signaling pathway called the unfolded protein response (UPR). In certain severe situations, however, the protective mechanisms activated by the UPR are not sufficient to restore normal ER function and cells die by apoptosis.
